Organism: Panicum hallii
Source: MapMan bin assignment (PLAZA 5.0)

Genes assigned to this bin (1):
- Pahal.4G020400

MapMan bin: Cell cycle organisation > mitosis and meiosis > meiotic recombination > meiotic double strand break initiation > meiotic topoisomerase-VI complex > component b/MTOP6b
Identifier: 13.3.5.2.1.2
Parent bin: Cell cycle organisation > mitosis and meiosis > meiotic recombination > meiotic double strand break initiation > meiotic topoisomerase-VI complex
